transport > p- and v-ATPases > H+-transporting two-sector ATPase > subunit E;transport
Chlamydomonas reinhardtii, MapMan bin assignment (MapMan 3, JGI v5.5)

Parent bin: transport > p- and v-ATPases > H+-transporting two-sector ATPase
Child terms with annotated genes: transport > p- and v-ATPases > H+-transporting two-sector ATPase > subunit E;transport > p- and v-ATPases (1)

transport > p- and v-ATPases > H+-transporting two-sector ATPase > subunit E;transport > p- and v-ATPases (1):
CHLRE_17g734500v5
